A KEGG organism pathway
Organism: Galeopterus variegatus (Sunda flying lemur) (Eukaryotes > Animals > Mammals > Dermoptera)
Genes are placed on KEGG's reference pathway by orthology. The organism may not use every step.

Interactions and regulation (reference wiring, genes placed by orthology):
Key: -> activation, -| inhibition, => induced expression, =| repressed expression, --- binding, -+- dissociation, ..> indirect effect, -/- lost interaction, ... state change.
TGFB2 group (TGFB2, TGFB3, 103599185 [TGFB1], 103599191 [TGFB1]) -> TGFBR1/TGFBR2
TGFBR1/TGFBR2 -> SMAD2/SMAD3
SMAD2/SMAD3 => CDKN2B
CDKN2B -| the complex of CDK4/CDK6 + CCND1/CCND2/CCND3
the complex of CDK4/CDK6 + CCND1/CCND2/CCND3 -| RB1/RBL1/RBL2 (phosphorylation)
RB1/RBL1/RBL2 -| E2F1 group (E2F1, E2F2, E2F3, E2F4, 103607210 [E2F4_5])
E2F1 group => MYBL2; FOXM1
MYBL2 --- LIN9 group (LIN9, LIN37, LIN52, LIN54, RBBP4)
FOXM1 --- LIN9 group
CDK4/CDK6 --- CCND1/CCND2/CCND3
PIK3CD group (PIK3CD, PIK3CA, PIK3CB, PIK3R3, PIK3R2, PIK3R1) -| FOXO1/FOXO3 (indirect effect)
FOXO1/FOXO3 --- SMAD2/SMAD3
103586434 [MHC1] group (103586434 [MHC1], 103592560 [MHC1], 103602353 [MHC1], 103606064 [MHC1], 103609219 [MHC1], 103610244 [MHC1], 103610772 [MHC1]) => CDKN1A (indirect effect)
CDKN1A -| the complex of CDK2 + CCNE2/CCNE1
the complex of CDK2 + CCNE2/CCNE1 -| RB1/RBL1/RBL2 (phosphorylation)
SIRT1 -| FOXO3
FOXO3 => CDKN1A
CDKN1A -| the complex of CDK2 + CCNA1/CCNA2; the complex of CDK2 + CCNE2/CCNE1; the complex of CDK4/CDK6 + CCND1/CCND2/CCND3
the complex of CDK4/CDK6 + CCND1/CCND2/CCND3 -| RB1/RBL1/RBL2 (phosphorylation)
the complex of CDK2 + CCNE2/CCNE1 -| RB1/RBL1/RBL2 (phosphorylation)
the complex of CDK2 + CCNA1/CCNA2 -> MYBL2 (phosphorylation)
PTEN -| Phosphatidylinositol-3,4,5-trisphosphate
Phosphatidylinositol-3,4,5-trisphosphate -> AKT3 group (AKT3, AKT1, AKT2, 103605698 [AKT])
AKT3 group -| FOXO3; TSC1/TSC2 (phosphorylation)
TSC1/TSC2 -| RHEB
RHEB -> MTOR
MTOR -> TP53 (indirect effect)
TP53 => CDKN1A
the complex of SMAD2/SMAD3 + FOXO1/FOXO3 => CDKN1A
CDK2 --- CCNE2/CCNE1
KRAS group (KRAS, NRAS, RRAS, RRAS2, MRAS, HRAS) -> PIK3CD group; RASSF5; RAF1; CDKN2A
KRAS group -> Hydroxyl radical/Hydrogen peroxide
PIK3CD group -> Phosphatidylinositol-3,4,5-trisphosphate
RASSF5 -> HIPK1/HIPK4/HIPK3; PPP1CB group (PPP1CB, PPP1CA, PPP1CC, 103582032 [PPP1C], 103607967 [PPP1C])
HIPK1/HIPK4/HIPK3 -> TP53 (phosphorylation)
PPP1CB group -> RB1/RBL1/RBL2 (dephosphorylation)
RAF1 -> MAP2K1/MAP2K2 (phosphorylation)
MAP2K1/MAP2K2 -> MAPK1/MAPK3 (phosphorylation)
MAPK1/MAPK3 -> ETS1; MAPK12 group (MAPK12, MAPK11, MAPK13, MAPK14) (phosphorylation)
ETS1 => CDKN2A
CDKN2A -| the complex of CDK4/CDK6 + CCND1/CCND2/CCND3
MAPK12 group -> TP53; CDKN2A (phosphorylation)
TP53 -> GADD45G/GADD45A/GADD45B
GADD45G/GADD45A/GADD45B -| the complex of CDK1 + CCNB1 group (CCNB1, CCNB2, CCNB3, 103602482 [CCNB2])
CDKN2A -| MDM2
MDM2 -| TP53
Hydroxyl radical/Hydrogen peroxide -> MAP2K3/MAP2K6
MAP2K3/MAP2K6 -> MAPK12 group (phosphorylation)
MYC -> CDKN2A
the complex of RASSF5 + FBXW11/BTRC -| MDM2
the complex of MRE11 + RAD50 + NBN --- RAD50
the complex of MRE11 + RAD50 + NBN -> ATM (phosphorylation)
ATM -| SQSTM1
ATM -> CHEK2 (phosphorylation)
CHEK2 -> TP53 (phosphorylation)
SQSTM1 -| GATA4
GATA4 => TRAF3IP2; IL1A
IL1A -> NFKB1/RELA (indirect effect)
TRAF3IP2 -> NFKB1/RELA (indirect effect)
the complex of RAD9A/RAD9B + 103610546 [HRAD1] + HUS1 --- 103610546 [HRAD1]
the complex of RAD9A/RAD9B + 103610546 [HRAD1] + HUS1 -> 103601244 [ATR] (phosphorylation)
103601244 [ATR] -> CHEK1/103583154 [CHEK1] (phosphorylation)
103601244 [ATR] -| SQSTM1
CHEK1/103583154 [CHEK1] -> TP53 (phosphorylation)
CHEK1/103583154 [CHEK1] -| CDC25A (phosphorylation)
CDC25A -> the complex of CDK1 + CCNB1 group; the complex of CDK2 + CCNE2/CCNE1; the complex of CDK4/CDK6 + CCND1/CCND2/CCND3
the complex of CDK2 + CCNE2/CCNE1 -| RB1/RBL1/RBL2 (phosphorylation)
the complex of CDK4/CDK6 + CCND1/CCND2/CCND3 -| RB1/RBL1/RBL2 (phosphorylation)
SIRT1 -| TP53
CDK2 --- CCNA1/CCNA2
CDK1 --- CCNB1 group
Sirolimus -| MTOR
MTOR -| EIF4EBP1 (phosphorylation)
MAPKAPK2 -| ZFP36L1 (phosphorylation)
Calcium cation -> CALM1 group (CALM1, CALML4, CALM3, CALML6, CALML5, 103601309 [CALM], 103601992 [CALM]); CAPN1/CAPN2
CAPN1/CAPN2 -> IL1A
CALM1 group -> PPP3CA group (PPP3CA, PPP3CC, PPP3CB, PPP3R2)
PPP3CA group -> NFATC1 group (NFATC1, NFATC2, NFATC3, NFATC4) (dephosphorylation)
SLC25A6 group (SLC25A6, SLC25A5, SLC25A31, SLC25A4) --- the complex of SLC25A6 group + VDAC1/VDAC2/103589264 [VDAC3] + PPID

Genes:
TSC1 (103582022): hamartin [K07206]
103582032: LOW QUALITY PROTEIN: serine/threonine-protein phosphatase PP1-beta catalytic subunit-like [K06269; EC 3.1.3.16]
103582204: transient receptor potential cation channel subfamily V member 4 [K04973]
103583154: serine/threonine-protein kinase Chk1-like [K02216; EC 2.7.11.1]
MAP2K6 (103583282): dual specificity mitogen-activated protein kinase kinase 6 [K04433; EC 2.7.12.2]
NFATC1 (103585050): nuclear factor of activated T-cells, cytoplasmic 1 [K04446]
PPP1CB (103585436): serine/threonine-protein phosphatase PP1-beta catalytic subunit [K06269; EC 3.1.3.16]
PIK3R3 (103585463): LOW QUALITY PROTEIN: phosphatidylinositol 3-kinase regulatory subunit gamma [K02649]
ETS1 (103585512): protein C-ets-1 [K02678]
CDK1 (103585615): cyclin-dependent kinase 1 [K02087; EC 2.7.11.22, 2.7.11.23]
TRPM7 (103585833): transient receptor potential cation channel subfamily M member 7 [K04982; EC 2.7.11.1]
IL6 (103585928): interleukin-6 [K05405]
TGFB3 (103585960): transforming growth factor beta-3 [K13377]
SIRT1 (103585976): NAD-dependent protein deacetylase sirtuin-1 [K11411; EC 2.3.1.286]
NFATC3 (103586032): nuclear factor of activated T-cells, cytoplasmic 3 [K17333]
LIN52 (103586284): protein lin-52 homolog [K21775]
103586434: LOW QUALITY PROTEIN: saoe class I histocompatibility antigen, A alpha chain-like [K06751]
PIK3CD (103586572): phosphatidylinositol 4,5-bisphosphate 3-kinase catalytic subunit delta isoform isoform X1 [K00922; EC 2.7.1.153]
PIK3CA (103586784): phosphatidylinositol 4,5-bisphosphate 3-kinase catalytic subunit alpha isoform [K00922; EC 2.7.1.153]
SLC25A6 (103586826): ADP/ATP translocase 3 [K05863]
E2F1 (103586861): transcription factor E2F1 [K17454]
TGFBR1 (103587310): TGF-beta receptor type-1 [K04674; EC 2.7.11.30]
CCND3 (103587459): G1/S-specific cyclin-D3 isoform X1 [K10152]
MAPK12 (103587477): mitogen-activated protein kinase 12 isoform X1 [K04441; EC 2.7.11.24]
MAPK11 (103587478): mitogen-activated protein kinase 11 isoform X1 [K04441; EC 2.7.11.24]
MYC (103587820): myc proto-oncogene protein [K04377]
PIK3CB (103587883): phosphatidylinositol 4,5-bisphosphate 3-kinase catalytic subunit beta isoform [K00922; EC 2.7.1.153]
GADD45G (103588373): growth arrest and DNA damage-inducible protein GADD45 gamma [K04402]
CALM1 (103588449): calmodulin [K02183]
RAD9B (103588692): cell cycle checkpoint control protein RAD9B [K10995]
103589264: voltage-dependent anion channel protein 3 [K15041]
SLC25A5 (103589291): ADP/ATP translocase 2 [K05863]
NRAS (103589329): GTPase NRas [K07828]
RAD50 (103589614): DNA repair protein RAD50 [K10866; EC 3.6.-.-]
RAD9A (103589979): cell cycle checkpoint control protein RAD9A isoform X1 [K10994; EC 3.1.11.2]
PPP1CA (103589995): LOW QUALITY PROTEIN: serine/threonine-protein phosphatase PP1-alpha catalytic subunit [K06269; EC 3.1.3.16]
CDK6 (103590136): cyclin-dependent kinase 6 [K02091; EC 2.7.11.22]
NFATC4 (103590142): nuclear factor of activated T-cells, cytoplasmic 4 isoform X1 [K17334]
FBXW11 (103590184): F-box/WD repeat-containing protein 11 isoform X1 [K03362]
E2F3 (103590253): transcription factor E2F3 [K06620]
MRE11 (103590274): double-strand break repair protein MRE11A isoform X1 [K10865]
AKT3 (103590279): RAC-gamma serine/threonine-protein kinase [K04456; EC 2.7.11.1]
SMAD3 (103590291): mothers against decapentaplegic homolog 3 isoform X1 [K23605]
RAF1 (103590618): RAF proto-oncogene serine/threonine-protein kinase [K04366; EC 2.7.11.1]
E2F2 (103590624): transcription factor E2F2 [K09389]
RASSF5 (103590777): ras association domain-containing protein 5 [K08015]
PPP3CA (103591114): serine/threonine-protein phosphatase 2B catalytic subunit alpha isoform [K04348; EC 3.1.3.16]
CALML4 (103591330): calmodulin-like protein 4 isoform X1 [K02183]
CXCL8 (103591379): interleukin-8 [K10030]
TP53 (103591400): cellular tumor antigen p53 [K04451]
RHEB (103591559): GTP-binding protein Rheb [K07208]
CDC25A (103591612): M-phase inducer phosphatase 1 [K06645; EC 3.1.3.48]
TGFBR2 (103591905): TGF-beta receptor type-2 isoform X1 [K04388; EC 2.7.11.30]
HIPK1 (103591910): homeodomain-interacting protein kinase 1 isoform X1 [K08826; EC 2.7.11.1]
GADD45A (103592005): growth arrest and DNA damage-inducible protein GADD45 alpha [K04402]
MAPK1 (103592192): mitogen-activated protein kinase 1 [K04371; EC 2.7.11.24]
VDAC1 (103592400): voltage-dependent anion-selective channel protein 1 [K05862]
103592560: HLA class I histocompatibility antigen, alpha chain E-like [K06751]
RBL1 (103592599): retinoblastoma-like protein 1 [K04681]
RRAS (103592600): ras-related protein R-Ras [K07829]
LIN37 (103592823): protein lin-37 homolog [K21774]
PTEN (103592918): phosphatidylinositol 3,4,5-trisphosphate 3-phosphatase and dual-specificity protein phosphatase PTEN [K01110; EC 3.1.3.16, 3.1.3.48, 3.1.3.67]
CALM3 (103592983): LOW QUALITY PROTEIN: calmodulin [K02183]
GATA4 (103593362): transcription factor GATA-4 [K09183]
RB1 (103593663): retinoblastoma-associated protein [K06618]
PIK3R2 (103593683): phosphatidylinositol 3-kinase regulatory subunit beta [K02649]
CCNB2 (103593976): G2/mitotic-specific cyclin-B2 [K21770]
FOXM1 (103594623): forkhead box protein M1 isoform X1 [K09406]
RBL2 (103594960): retinoblastoma-like protein 2 [K16332]
SMAD2 (103595293): mothers against decapentaplegic homolog 2 [K04500]
RELA (103595334): transcription factor p65 [K04735]
IL1A (103595826): interleukin-1 alpha [K04383]
MAP2K1 (103596129): dual specificity mitogen-activated protein kinase kinase 1 [K04368; EC 2.7.12.2]
AKT1 (103596384): RAC-alpha serine/threonine-protein kinase [K04456; EC 2.7.11.1]
TRAF3IP2 (103596897): adapter protein CIKS [K21124]
LIN9 (103596994): protein lin-9 homolog isoform X1 [K21773]
GADD45B (103597016): growth arrest and DNA damage-inducible protein GADD45 beta [K04402]
NFKB1 (103597025): nuclear factor NF-kappa-B p105 subunit [K02580]
FOXO3 (103597242): forkhead box protein O3 [K09408]
FOXO1 (103597250): LOW QUALITY PROTEIN: forkhead box protein O1 [K07201]
ATM (103597510): serine-protein kinase ATM [K04728; EC 2.7.11.1]
LIN54 (103597582): protein lin-54 homolog isoform X1 [K21776]
103597698: inositol 1,4,5-trisphosphate receptor type 3 [K04960]
SLC25A31 (103597742): ADP/ATP translocase 4 [K05863]
MYBL2 (103597771): myb-related protein B [K21769]
TSC2 (103597845): tuberin isoform X1 [K07207]
RBBP4 (103597990): histone-binding protein RBBP4 [K10752]
BTRC (103598080): F-box/WD repeat-containing protein 1A isoform X1 [K03362]
PPP3CC (103598106): serine/threonine-protein phosphatase 2B catalytic subunit gamma isoform isoform X1 [K04348; EC 3.1.3.16]
PPP3CB (103598210): serine/threonine-protein phosphatase 2B catalytic subunit beta isoform isoform X1 [K04348; EC 3.1.3.16]
NFATC2 (103598251): nuclear factor of activated T-cells, cytoplasmic 2 isoform X1 [K17332]
AKT2 (103598325): RAC-beta serine/threonine-protein kinase isoform X1 [K04456; EC 2.7.11.1]
HIPK4 (103598392): homeodomain-interacting protein kinase 4 [K08826; EC 2.7.11.1]
PPP1CC (103598453): serine/threonine-protein phosphatase PP1-gamma catalytic subunit isoform X1 [K06269; EC 3.1.3.16]
ITPR1 (103598637): inositol 1,4,5-trisphosphate receptor type 1 [K04958]
CHEK2 (103598989): serine/threonine-protein kinase Chk2 [K06641; EC 2.7.11.1]
MAP2K3 (103599172): dual specificity mitogen-activated protein kinase kinase 3 [K04432; EC 2.7.12.2]
103599185: transforming growth factor beta-1 [K13375]
103599191: transforming growth factor beta-1 [K13375]
KRAS (103599501): GTPase KRas [K07827]
IGFBP3 (103599614): insulin-like growth factor-binding protein 3 [K10138]
CALML6 (103599723): LOW QUALITY PROTEIN: calmodulin-like protein 6 [K02183]
MAP2K2 (103600170): dual specificity mitogen-activated protein kinase kinase 2 isoform X1 [K04369; EC 2.7.12.2]
MAPK3 (103600324): mitogen-activated protein kinase 3 [K04371; EC 2.7.11.24]
RRAS2 (103600364): ras-related protein R-Ras2 [K07830]
MAPKAPK2 (103600441): MAP kinase-activated protein kinase 2 [K04443; EC 2.7.11.1]
ZFP36L1 (103600583): zinc finger protein 36, C3H1 type-like 1 [K18753]
SQSTM1 (103600669): sequestosome-1 [K14381]
MTOR (103601062): serine/threonine-protein kinase mTOR isoform X1 [K07203; EC 2.7.11.1]
103601244: serine/threonine-protein kinase ATR [K06640; EC 2.7.11.1]
103601309: calmodulin-like protein 3 [K02183]
CALML5 (103601310): calmodulin-like protein 5 [K02183]
MDM2 (103601365): E3 ubiquitin-protein ligase Mdm2 isoform X1 [K06643; EC 2.3.2.27]
NBN (103601775): nibrin [K10867]
PPID (103601972): peptidyl-prolyl cis-trans isomerase D isoform X1 [K05864; EC 5.2.1.8]
103601992: calmodulin-like [K02183]
SLC25A4 (103602232): ADP/ATP translocase 1 [K05863]
103602353: patr class I histocompatibility antigen, A-126 alpha chain-like [K06751]
CCNA1 (103602373): cyclin-A1 [K06627]
103602482: LOW QUALITY PROTEIN: G2/mitotic-specific cyclin-B2-like [K21770]
CCNB1 (103602744): G2/mitotic-specific cyclin-B1 [K05868]
E2F4 (103602866): transcription factor E2F4 [K04682]
CCNE2 (103602907): G1/S-specific cyclin-E2 [K06626]
103603077: voltage-dependent calcium channel L type alpha-1D [K04851]
HUS1 (103603319): checkpoint protein HUS1 [K10903]
HIPK3 (103603496): homeodomain-interacting protein kinase 3 isoform X1 [K08826; EC 2.7.11.1]
CCNE1 (103603724): G1/S-specific cyclin-E1 [K06626]
CCND2 (103603964): G1/S-specific cyclin-D2 [K10151]
MRAS (103604133): ras-related protein M-Ras isoform X1 [K07831]
PPP3R2 (103604521): calcineurin subunit B type 2 isoform X1 [K06268]
TGFB2 (103604625): transforming growth factor beta-2 isoform X1 [K13376]
SERPINE1 (103604901): plasminogen activator inhibitor 1 isoform X1 [K03982]
VDAC2 (103605434): voltage-dependent anion-selective channel protein 2 [K15040]
103605698: RAC-gamma serine/threonine-protein kinase-like [K04456; EC 2.7.11.1]
103606064: patr class I histocompatibility antigen, A-2 alpha chain [K06751]
EIF4EBP1 (103606198): eukaryotic translation initiation factor 4E-binding protein 1 [K07205]
CCND1 (103607082): G1/S-specific cyclin-D1 [K04503]
103607210: transcription factor E2F4/5 [K04682]
MCU (103607297): calcium uniporter protein, mitochondrial [K20858]
CDKN1A (103607313): cyclin-dependent kinase inhibitor 1 [K06625]
MAPK13 (103607428): mitogen-activated protein kinase 13 isoform X1 [K04441; EC 2.7.11.24]
MAPK14 (103607442): mitogen-activated protein kinase 14 isoform X1 [K04441; EC 2.7.11.24]
CAPN2 (103607537): calpain-2 catalytic subunit [K03853; EC 3.4.22.53]
103607967: LOW QUALITY PROTEIN: serine/threonine-protein phosphatase PP1-beta catalytic subunit-like [K06269; EC 3.1.3.16]
CCNA2 (103608004): cyclin-A2 [K06627]
PIK3R1 (103608454): phosphatidylinositol 3-kinase regulatory subunit alpha isoform X1 [K02649]
CDKN2B (103608705): cyclin-dependent kinase 4 inhibitor B [K04685]
CDKN2A (103608706): cyclin-dependent kinase inhibitor 2A isoform X1 [K06621]
CHEK1 (103608913): serine/threonine-protein kinase Chk1 [K02216; EC 2.7.11.1]
CCNB3 (103608978): G2/mitotic-specific cyclin-B3 [K21771]
CDK4 (103609174): cyclin-dependent kinase 4 [K02089; EC 2.7.11.22]
103609219: LOW QUALITY PROTEIN: HLA class I histocompatibility antigen, A-11 alpha chain-like [K06751]
CAPN1 (103609904): calpain-1 catalytic subunit [K01367; EC 3.4.22.52]
103610244: LOW QUALITY PROTEIN: saoe class I histocompatibility antigen, A alpha chain-like [K06751]
HRAS (103610513): GTPase HRas isoform X1 [K02833]
103610546: cell cycle checkpoint protein RAD1 [K02830; EC 3.1.11.2]
103610772: patr class I histocompatibility antigen, A-126 alpha chain-like [K06751]
CDK2 (103610793): cyclin-dependent kinase 2 isoform X1 [K02206; EC 2.7.11.22]

Compounds on the reference map, across all species:
Hydrogen peroxide; Calcium cation; Phosphatidylinositol-3,4,5-trisphosphate; Sirolimus; Hydroxyl radical

This pathway is Cellular senescence - Galeopterus variegatus (Sunda flying lemur).
KEGG pathway gvr04218
Class: Cellular Processes > Cell growth and death

Cellular senescence is a state of irreversible cellular arrest and can be triggered by a number of factors, such as telomere shortening, oncogene activation, irradiation, DNA damage and oxidative stress. It is characterized by enlarged flattened morphology, senescence-associated beta-galactosidase (SA-b-gal) activity, secretion of inflammatory cytokines, growth factors and matrix metalloproteinases, as part of the senescence-associated secretory phenotype (SASP). Cellular senescence is functionally associated with many biological processes including aging, tumor suppression, placental biology, embryonic development, and wound healing.

Related pathways:
Calcium signaling pathway; FoxO signaling pathway; Cell cycle; p53 signaling pathway; mTOR signaling pathway
